Organism: Manihot esculenta
Source: MapMan bin assignment (MapMan store resource 540)

Genes assigned to this bin (2):
- LOC110609219 (L-lactate dehydrogenase B)
- LOC110628980 (L-lactate dehydrogenase B)

MapMan bin: Carbohydrate metabolism > fermentation > lactic acid fermentation > L-lactate dehydrogenase
Identifier: 3.11.2.1
Parent bin: Carbohydrate metabolism > fermentation > lactic acid fermentation
